# Butanoate metabolism - Salinispira pacifica
KEGG pathway slr00650
Organism: Salinispira pacifica (Prokaryotes > Bacteria > Spirochaetota > Salinispira)
Genes are placed on KEGG's reference pathway by orthology. The organism may not use every step.
Class: Metabolism > Carbohydrate metabolism

[Reactions]
- Acetyl-CoA <=> Acetoacetyl-CoA. 2 Acetyl-CoA <=> CoA + Acetoacetyl-CoA (R00238, EC 2.3.1.9). Catalysed by acetyl-CoA C-acetyltransferase: L21SP2_1976, L21SP2_3014.
- Acetoacetyl-CoA + Acetyl-CoA => (S)-3-Hydroxy-3-methylglutaryl-CoA. (S)-3-Hydroxy-3-methylglutaryl-CoA + CoA <=> Acetyl-CoA + H2O + Acetoacetyl-CoA (R01978, EC 2.3.3.10). Catalysed by hydroxymethylglutaryl-CoA synthase: L21SP2_0416, L21SP2_2959.
- Succinate <=> Fumarate. Quinone + Succinate <=> Hydroquinone + Fumarate (R02164, EC 1.3.5.1). Catalysed by succinate dehydrogenase flavoprotein subunit: L21SP2_2877; succinate dehydrogenase iron-sulfur subunit: L21SP2_2876.
- Pyruvate => Acetyl-CoA. Acetyl-CoA + Formate <=> CoA + Pyruvate (R00212, EC 2.3.1.54). Catalysed by formate C-acetyltransferase: L21SP2_2006.
- Pyruvate => (S)-2-Acetolactate. (S)-2-Acetolactate + CO2 <=> 2 Pyruvate (R00226, EC 2.2.1.6). Catalysed by acetolactate synthase I/II/III large subunit: L21SP2_1902; acetolactate synthase I/III small subunit: L21SP2_1903.
- Pyruvate => Acetyl-CoA. 2 Reduced ferredoxin + Acetyl-CoA + CO2 + 2 H+ <=> 2 Oxidized ferredoxin + Pyruvate + CoA (R01196, EC 1.2.7.1, 1.2.7.11). Catalysed by 2-oxoglutarate/2-oxoacid ferredoxin oxidoreductase subunit alpha: L21SP2_2796; 2-oxoglutarate/2-oxoacid ferredoxin oxidoreductase subunit beta: L21SP2_2797; pyruvate-ferredoxin/flavodoxin oxidoreductase: L21SP2_2933.
- Butanal => Butanoyl-CoA. Butanal + CoA + NAD+ <=> Butanoyl-CoA + NADH + H+ (R01172, EC 1.2.1.10). Catalysed by acetaldehyde dehydrogenase / alcohol dehydrogenase: L21SP2_0541.
- Crotonoyl-CoA => Butanoyl-CoA. Butanoyl-CoA + NAD+ <=> Crotonoyl-CoA + NADH + H+ (R01171, EC 1.3.1.44). Catalysed by enoyl-[acyl-carrier protein] reductase / trans-2-enoyl-CoA reductase (NAD+): L21SP2_1616.
- Butanoic acid <=> Butanoylphosphate. ATP + Butanoic acid <=> ADP + Butanoylphosphate (R01688, EC 2.7.2.7). Catalysed by butyrate kinase: L21SP2_0409, L21SP2_0955.
- Crotonoyl-CoA <=> (S)-3-Hydroxybutanoyl-CoA. (S)-3-Hydroxybutanoyl-CoA <=> Crotonoyl-CoA + H2O (R03026, EC 4.2.1.17). Catalysed by 3-hydroxyacyl-CoA dehydrogenase / enoyl-CoA hydratase / 3-hydroxybutyryl-CoA epimerase: L21SP2_2377.
- (S)-3-Hydroxybutanoyl-CoA <=> Acetoacetyl-CoA. (S)-3-Hydroxybutanoyl-CoA + NAD+ <=> Acetoacetyl-CoA + NADH + H+ (R01975, EC 1.1.1.35). Catalysed by 3-hydroxyacyl-CoA dehydrogenase / enoyl-CoA hydratase / 3-hydroxybutyryl-CoA epimerase: L21SP2_2377.
- (S)-3-Hydroxybutanoyl-CoA <=> (R)-3-Hydroxybutanoyl-CoA (R03276, EC 5.1.2.3). Catalysed by 3-hydroxyacyl-CoA dehydrogenase / enoyl-CoA hydratase / 3-hydroxybutyryl-CoA epimerase: L21SP2_2377.
- Glutaconyl-1-CoA => Crotonoyl-CoA. Glutaconyl-1-CoA <=> Crotonoyl-CoA + CO2 (R03028, EC 1.3.8.6, 7.2.4.5). Catalysed by carboxybiotin decarboxylase: L21SP2_2803.
